Protein translocation > mitochondrion > outer mitochondrion membrane TOM translocation system > regulatory component Tom6
Beta vulgaris subsp. vulgaris, MapMan bin assignment (MapMan store resource 534)

Identifier: 23.2.1.6
Parent bin: Protein translocation > mitochondrion > outer mitochondrion membrane TOM translocation system

Genes assigned to this bin (1):
- bv9_218130_wqmk
